Biotin biosynthesis in Sporosarcina newyorkensis

Class: Cofactor biosynthesis. Proteins placed by automatic annotation (unreviewed entries).

Sub-pathway: 7,8-diaminononanoate from 8-amino-7-oxononanoate (SAM route)
Step 1 of 1: adenosylmethionine--8-amino-7-oxononanoate transaminase (EC 2.6.1.62). Genes: bioA (SAMN04244570_2915, A0A1T4YM28)
  (8S)-8-amino-7-oxononanoate + S-adenosyl-L-methionine = S-adenosyl-4-methylsulfanyl-2-oxobutanoate + (7R,8S)-7,8-diammoniononanoate [RHEA:16861]

Sub-pathway: biotin from 7,8-diaminononanoate
Step 1 of 2: dethiobiotin synthase (EC 6.3.3.3). Genes: bioD (SAMN04244570_2916, A0A1T4YKG9)
  (7R,8S)-7,8-diammoniononanoate + CO2 + ATP = (4R,5S)-dethiobiotin + ADP + phosphate + 3 H(+) [RHEA:15805]
Step 2 of 2: biotin synthase (EC 2.8.1.6). Genes: bioB (SAMN04244570_0010, A0A1T4YVL7)
  (4R,5S)-dethiobiotin + (sulfur carrier)-SH + 2 reduced [2Fe-2S]-[ferredoxin] + 2 S-adenosyl-L-methionine = (sulfur carrier)-H + biotin + 2 5'-deoxyadenosine + 2 L-methionine + 2 oxidized [2Fe-2S]-[ferredoxin] [RHEA:22060]
